DNA replication Initiation

Organism: Ananas comosus
Source: Plant Reactome R-ACO-9675824; GO: DNA replication initiation (GO:0006270)

Inferred computationally, by protein orthology, from the curated rice pathway; names of forms and residue numbers follow that pathway's proteins.

Part of: Synthesis of DNA

Steps, following the curated links (steps without a link are placed after those that make their inputs):

Step 1: Synthesis of 6-10 nucelotide RNA primer at origin
Inputs: DNA polymerase alpha:primase:POLE:origin complex + NTP
Outputs: POLE + RNA primer:origin duplex:DNA polymerase alpha:primase complex
Location: nucleoplasm
Catalysed by: DNA polymerase alpha:primase:POLE:origin complex, DNA-directed RNA polymerase activity (EC 2.7.7.6)
Where:
  DNA polymerase alpha:primase:POLE:origin complex = complex of Aco018220.1.path1, LOC109723369, LOC109722784, Ghost homologue of POLA4, 2 Ghost homologue of POLE1, Ghost homologue of POLE2, Aco026079.1.path1, origin of replication
  NTP = any of ATP, CTP, GTP, UTP
  POLE = complex of Ghost homologue of POLE1, Aco026079.1.path1
  RNA primer:origin duplex:DNA polymerase alpha:primase complex = complex of RNA primer, origin of replication, DNA polymerase alpha:primase
  DNA polymerase alpha:primase = complex of Aco018220.1.path1, LOC109723369, LOC109722784, Ghost homologue of POLA4
Follows, from another pathway: Binding of DNA polymerase alpha:primase at origin (in Activation of pre-replication complex)
Followed by: step 2

Step 2: Synthesis of 20 nucelotide primer at origin
Inputs: RNA primer:origin duplex:DNA polymerase alpha:primase complex + dATP + dCTP + dGTP + dTTP
Outputs: RNA primer:origin duplex:DNA primer
Location: nucleoplasm
Catalysed by: DNA polymerase alpha:primase, DNA-directed DNA polymerase activity (EC 2.7.7.7)
Where:
  RNA primer:origin duplex:DNA primer = complex of DNA primer, RNA primer:origin duplex:DNA polymerase alpha:primase complex
Leads on, in another pathway, to: Binding of RFC (in Leading strand synthesis)

Step 3: MCM2-7 mediated fork unwinding
Inputs: Replication Fork
Outputs: Unwound Replication Fork
Location: nucleoplasm
Catalysed by: MCM2-7, helicase activity
Where:
  MCM2-7 = complex of Aco003691.1.path1, Aco003042.1.path1, Aco021133.1.path1, Aco011552.1.path1, Aco023254.1.path1, LOC109719779
Follows, from another pathway: Loading of MCM2-7 (in Assembly of pre-replication complex)
Leads on, in another pathway, to: Leading strand synthesis; Lagging strand synthesis

Step 4: Recruitment of multiple proteins at replication fork
Inputs: LOC109719231 + GINS complex + MCM2-7 + Replication Fork
Outputs: Unwinding complex at replication fork
Location: nucleoplasm
Where:
  GINS complex = complex of Ghost homologue of PSF1, Aco016808.1.path1, Aco004563.1.path1, LOC109727804
  Unwinding complex at replication fork = complex of Replication Fork, LOC109719231, GINS complex, MCM2-7

Participating genes (14): Aco003042.1.path1, Aco003691.1.path1, Aco004563.1.path1, Aco011552.1.path1, Aco016808.1.path1, Aco018220.1.path1, Aco021133.1.path1, Aco023254.1.path1, Aco026079.1.path1, LOC109719231, LOC109719779, LOC109722784, LOC109723369, LOC109727804